MapMan bin: RNA processing > RNA modification > pseudouridylation > tRNA pseudouridine synthase (TruD)
Species: Beta vulgaris
Database: MapMan bin assignment (PLAZA 5.0)
Identifier: 16.5.3.3
Parent bin: RNA processing > RNA modification > pseudouridylation

Genes assigned to this bin (1):
- EL10Ac4g09107
